EMBL GEMs Helicobacter saguini MIT 97 6194: Amino acids and related molecules
Organism: Helicobacter saguini MIT 97 6194
10 reactions and 7 genes.
The model file names no subsystems; reactions are grouped by the subsystem or pathway that their identifiers have in BiGG, VMH, KEGG or MetaCyc, so a group may be only a fragment of its pathway.

reaction | equation | compartment | EC | gene rule | PMID
Dihydroxy acid dehydratase  2 3 dihydroxy 3 methylpentanoate | (R)-2,3-Dihydroxy-3-methylpentanoate -> H2O + R 2 Oxo 3 methylpentanoate | cytosol | - | WP_034574674.1 | -
Isoleucine dehydrogenase | H2O + L-Isoleucine + NAD+ <-> H+ + NADH + Ammonium + R 2 Oxo 3 methylpentanoate | cytosol | 1.4.1.20, 1.4.1.9 | - | -
Imidazole glycerol 3 phosphate synthase | L-Glutamine + 5-[(5-phospho-1-deoxyribulos-1-ylamino)methylideneamino]-1-(5-phosphoribosyl)imidazole-4-carboxamide -> 5-Amino-1-(5-Phospho-D-ribosyl)imidazole-4-carboxamide + D-erythro-1-(Imidazol-4-yl)glycerol 3-phosphate + L-Glutamate + 2 H+ | cytosol | 2.4.2.-, 4.1.3.-, 4.3.2. | WP_034571283.1 | -
Histidinol phosphate transaminase | L-Glutamate + 3-(Imidazol-4-yl)-2-oxopropyl phosphate -> 2-Oxoglutarate + H+ + L-Histidinol phosphate | cytosol | 2.6.1.9 | WP_034572413.1 or WP_034572501.1 | -
Ornithine transacetylase | N2-Acetyl-L-ornithine + L-Glutamate <-> N-Acetyl-L-glutamate + L Ornithine | cytosol | 2.3.1.35 | - | -
Ornithine carbamoyltransferase | Carbamoyl phosphate + L Ornithine <-> L-Citrulline + H+ + Phosphate | cytosol | 2.1.3.3 | - | -
Phosphoribosyl AMP cyclohydrolase | H+ + H2O + 1-(5-Phosphoribosyl)-AMP -> 1-(5-Phosphoribosyl)-5-[(5-phosphoribosylamino)methylideneamino]imidazole-4-carboxamide | cytosol | 3.5.4.19 | WP_064773707.1 | -
PSP D | H2O + D-O-Phosphoserine -> Phosphate + D-Serine | cytosol | 3.1.3.3 | WP_034573761.1 | -
Sulfinoalanine decarboxylase | L-Cysteate -> CO2 + Taurine | cytosol | 4.1.1.15, 4.1.1.29 | - | -
Tryptophanase  L cysteine | L-Cysteine + H2O -> H+ + Hydrogen sulfide + Ammonium + Pyruvate | cytosol | 4.4.1.1, 4.4.1.28, 4.4.1.8 | WP_034574086.1 | -

Genes: WP_034574674.1, WP_034572413.1, WP_034572501.1, WP_034571283.1, WP_064773707.1, WP_034573761.1, WP_034574086.1